MapMan bin: Cell cycle organisation > DNA replication > elongation > DNA-tracking platform > sliding clamp protein (PCNA)
Species: Carica papaya
Database: MapMan bin assignment (PLAZA 5.0)
Identifier: 13.2.3.4.1
Parent bin: Cell cycle organisation > DNA replication > elongation > DNA-tracking platform

Genes assigned to this bin (1):
- Cpa.g.sc112.81
